Organism: Digitaria exilis

Inferred computationally, by protein orthology, from the curated rice pathway; names of forms and residue numbers follow that pathway's proteins.

Steps, following the curated links (steps without a link are placed after those that make their inputs):

Step 1: aspartate kinase
Reaction: L-Asp + ATP -> L-aspartyl-4-phosphate + ADP
Compartment: cytosol
Enzyme or catalyst: aspartate kinase, aspartate kinase activity (EC 2.7.2.4)
Where:
  L-Asp = L-aspartate(1-)
  L-aspartyl-4-phosphate = 4-phospho-L-aspartic acid
  aspartate kinase = any of Homologues of aspartokinase (LOC_OS03G63330.1), Homologues of bifunctional aspartokinase/homoserine dehydrogenase (LOC_OS08G25390.1), Homologues of aspartokinase 3 (LOC_OS01G70300.1), Homologues of aspartokinase (LOC_OS07G20544.1), Homologues of bifunctional aspartokinase/homoserine dehydrogenase (LOC_OS09G12290.1)
  Homologues of aspartokinase (LOC_OS03G63330.1) = any of Dexi9A01G0001080, Dexi9B01G0000980
  Homologues of bifunctional aspartokinase/homoserine dehydrogenase (LOC_OS08G25390.1) = any of Dexi6B01G0009460, Dexi6A01G0011390
  Homologues of aspartokinase 3 (LOC_OS01G70300.1) = any of Dexi5A01G0037480, Dexi5B01G0037380
  Homologues of aspartokinase (LOC_OS07G20544.1) = any of Dexi2B01G0009540, Dexi2A01G0010190
  Homologues of bifunctional aspartokinase/homoserine dehydrogenase (LOC_OS09G12290.1) = any of Dexi2B01G0013220, Dexi2A01G0014240
Leads to: step 2
Leads on, in another pathway, to: aspartate-semialdehyde dehydrogenase plastidic

Step 2: aspartate-semialdehyde dehydrogenase
Reaction: L-aspartyl-4-phosphate + NADPH + H+ -> L-aspartate-semialdehyde + NADP+ + Pi
Compartment: cytosol
Enzyme or catalyst: aspartate-semialdehyde dehydrogenase, aspartate-semialdehyde dehydrogenase (NADP+) activity (EC 1.2.1.11)
Where:
  L-aspartate-semialdehyde = L-aspartic 4-semialdehyde
  aspartate-semialdehyde dehydrogenase = any of Homologues of semialdehyde dehydrogenase (LOC_OS03G42110.1), Homologues of semialdehyde dehydrogenase (LOC_OS03G55280.1)
  Homologues of semialdehyde dehydrogenase (LOC_OS03G42110.1) = any of Dexi9A01G0016230, Dexi9B01G0012140
  Homologues of semialdehyde dehydrogenase (LOC_OS03G55280.1) = any of Dexi9A01G0007820, Dexi9B01G0007470
Leads to: step 3
Leads on, in another pathway, to: homoserine dehydrogenase

Step 3: dihydrodipicolinate synthase
Reaction: L-aspartate-semialdehyde + PYR -> L-2,3-dihydrodipicolinate + 2 H2O
Compartment: cytosol
Enzyme or catalyst: Homologues of dihydrodipicolinate synthase (LOC_OS04G48540.1), 4-hydroxy-tetrahydrodipicolinate synthase activity (EC 4.3.3.7)
Where:
  PYR = pyruvate
  L-2,3-dihydrodipicolinate = (S)-2,3-dihydrodipicolinic acid
  Homologues of dihydrodipicolinate synthase (LOC_OS04G48540.1) = any of Dexi7B01G0016890, Dexi7A01G0016260, Dexi9B01G0020680, Dexi9A01G0021160, Dexi4B01G0019180
Leads to: step 4
Leads on, in another pathway, to: dihydrodipicolinate reductase plastidic

Step 4: dihydrodipicolinate reductase
Reaction: L-2,3-dihydrodipicolinate + NAD(P)H + H+ -> tetrahydrodipicolinate + NAD(P)+
Compartment: cytosol
Enzyme or catalyst: dihydrodipicolinate reductase, 4-hydroxy-tetrahydrodipicolinate reductase activity (EC 1.17.1.8)
Where:
  NAD(P)H = any of NADH, NADPH
  tetrahydrodipicolinate = (S)-2,3,4,5-tetrahydrodipicolinate(2-)
  NAD(P)+ = any of NAD+, NADP+
  dihydrodipicolinate reductase = any of Homologues of dihydrodipicolinate reductase (LOC_OS03G02570.1), Homologues of semialdehyde dehydrogenase (LOC_OS03G42110.1), Homologues of uncharacterized protein ycf39 (LOC_OS08G44000.1), Homologues of glyceraldehyde-3-phosphate dehydrogenase (LOC_OS02G38920.1), Homologues of glyceraldehyde-3-phosphate dehydrogenase (LOC_OS06G45590.1), Homologues of dihydrodipicolinate reductase (LOC_OS03G14120.1), Homologues of glyceraldehyde-3-phosphate dehydrogenase (LOC_OS02G07490.1), Homologues of glyceraldehyde-3-phosphate dehydrogenase (LOC_OS08G03290.1)
  Homologues of dihydrodipicolinate reductase (LOC_OS03G02570.1) = any of Dexi9A01G0049070, Dexi9B01G0048530
  Homologues of uncharacterized protein ycf39 (LOC_OS08G44000.1) = any of Dexi6B01G0019910, Dexi6A01G0020940
  Homologues of glyceraldehyde-3-phosphate dehydrogenase (LOC_OS02G38920.1) = any of Dexi1B01G0018210, Dexi6A01G0011160, Dexi1A01G0019580, Dexi6B01G0009240
  Homologues of glyceraldehyde-3-phosphate dehydrogenase (LOC_OS06G45590.1) = any of Dexi4A01G0020110, Dexi4B01G0019620
  Homologues of dihydrodipicolinate reductase (LOC_OS03G14120.1) = any of Dexi3B01G0022940, Dexi3A01G0022230
  Homologues of glyceraldehyde-3-phosphate dehydrogenase (LOC_OS02G07490.1) = any of Dexi1B01G0005430, Dexi1A01G0005740
  Homologues of glyceraldehyde-3-phosphate dehydrogenase (LOC_OS08G03290.1) = any of Dexi6B01G0002230, Dexi6A01G0002340, Dexi6A01G0002330, Dexi6B01G0002220
Leads on, in another pathway, to: diaminopimelate aminotransferase plastidic

Step 5: diaminopimelate decarboxylase
Reaction: meso-diaminopimelate -> CO2 + L-Lys
Compartment: cytosol
Enzyme or catalyst: Homologues of pyridoxal-dependent decarboxylase protein (LOC_OS02G24354.1), diaminopimelate decarboxylase activity (EC 4.1.1.20)
Where:
  meso-diaminopimelate = meso-2,6-diaminopimelic acid
  L-Lys = L-lysinium(1+)
  Homologues of pyridoxal-dependent decarboxylase protein (LOC_OS02G24354.1) = any of Dexi3B01G0035930, Dexi3A01G0034210

Participating genes (39): Dexi1A01G0005740, Dexi1A01G0019580, Dexi1B01G0005430, Dexi1B01G0018210, Dexi2A01G0010190, Dexi2A01G0014240, Dexi2B01G0009540, Dexi2B01G0013220, Dexi3A01G0022230, Dexi3A01G0034210, Dexi3B01G0022940, Dexi3B01G0035930, Dexi4A01G0020110, Dexi4B01G0019180, Dexi4B01G0019620, Dexi5A01G0037480, Dexi5B01G0037380, Dexi6A01G0002330, Dexi6A01G0002340, Dexi6A01G0011160, Dexi6A01G0011390, Dexi6A01G0020940, Dexi6B01G0002220, Dexi6B01G0002230, Dexi6B01G0009240, Dexi6B01G0009460, Dexi6B01G0019910, Dexi7A01G0016260, Dexi7B01G0016890, Dexi9A01G0001080, Dexi9A01G0007820, Dexi9A01G0016230, Dexi9A01G0021160, Dexi9A01G0049070, Dexi9B01G0000980, Dexi9B01G0007470, Dexi9B01G0012140, Dexi9B01G0020680, Dexi9B01G0048530

Pathway: Lysine biosynthesis I
Plant Reactome R-DEX-1119273; GO: obsolete L-lysine biosynthetic process via diaminopimelate and N-succinyl-2-amino-6-ketopimelate (GO:0033359)

Parent pathway: Amino acid biosynthesis